MapMan bin: RNA biosynthesis > RNA polymerase II-dependent transcription > transcription co-activation > MEDIATOR complex > head module > component MED18
Species: Eucalyptus grandis
Database: MapMan bin assignment (PLAZA 5.0)
Identifier: 15.3.4.4.1.5
Parent bin: RNA biosynthesis > RNA polymerase II-dependent transcription > transcription co-activation > MEDIATOR complex > head module

Genes assigned to this bin (1):
- LOC104448704 (mediator of RNA polymerase II transcription subunit 18)
